B9D2: predicted functional interactions
Reactome functional interaction network. Organism: Homo sapiens.

- B9D2 has a predicted functional interaction (classifier score) with DNAI2 (0.88), IFT70B (0.89), TMEM231 (0.96).